Biosynthesis of unsaturated fatty acids - Actinomyces howellii
KEGG pathway ahw01040
Organism: Actinomyces howellii (Prokaryotes > Bacteria > Actinomycetota > Actinomyces)
Genes are placed on KEGG's reference pathway by orthology. The organism may not use every step.
Class: Metabolism > Lipid metabolism

Reactions
* Palmitoyl-CoA => Hexadecanoic acid. Palmitoyl-CoA + H2O <=> CoA + Hexadecanoic acid (R01274, EC 3.1.2.2, 3.1.2.20, 3.1.2.-). Catalysed by acyl-CoA thioesterase I: NCTC11636_02447; acyl-CoA thioesterase II: tesB (NCTC11636_00875).
